# Biosynthesis of various plant secondary metabolites - Yamadazyma tenuis
KEGG pathway cten00999
Organism: Yamadazyma tenuis (Eukaryotes > Fungi > Ascomycetes > Pichiomycetes)
The steps and any description are KEGG's general ones. This genome's genes are matched to them by orthology.
Class: Metabolism > Biosynthesis of other secondary metabolites

[Reactions]
- L-Methionine => S-Adenosyl-L-methionine. Orthophosphate + Diphosphate + S-Adenosyl-L-methionine <=> ATP + L-Methionine + H2O (R00177, EC 2.5.1.6). Catalysed by S-adenosylmethionine synthetase: SAM2 (18246841).
- cis-beta-D-Glucosyl-2-hydroxycinnamate => cis-2-Hydroxycinnamate. cis-beta-D-Glucosyl-2-hydroxycinnamate + H2O <=> cis-2-Hydroxycinnamate + D-Glucose (R04998, EC 3.2.1.21). Catalysed by beta-glucosidase: BGL1_2 (18245508), BGL22 (18248835), BGL1_1 (18249560), BGL5 (18250393).
- 3-Dehydroshikimate => 3,5-Dehydroshikimate. 3-Dehydroshikimate + NADP+ <=> 3,5-Dehydroshikimate + NADPH + H+ (R12885, EC 1.1.1.25). Catalysed by pentafunctional AROM polypeptide: ARO1 (18246013).
